Selenocysteinyl-tRNA(Sec) biosynthesis in Alteromonas naphthalenivorans

Class: Aminoacyl-tRNA biosynthesis. Proteins placed by automatic annotation (unreviewed entries).

Sub-pathway: L-seryl-tRNA(Sec) from L-serine and tRNA(Sec)
Step 1 of 1: serine--tRNA ligase (EC 6.1.1.11). Genes: serS (ambt_08450, F5Z825)
  tRNA(Sec) + L-serine + ATP = L-seryl-tRNA(Sec) + AMP + diphosphate + H(+) [RHEA:42580]
  tRNA(Ser) + L-serine + ATP = L-seryl-tRNA(Ser) + AMP + diphosphate + H(+) [RHEA:12292]
